Fatty acid elongation - Numida meleagris (helmeted guineafowl)
KEGG pathway nmel00062
Organism: Numida meleagris (helmeted guineafowl) (Eukaryotes > Animals > Birds > Galliformes)
The steps and any description are KEGG's general ones. This genome's genes are matched to them by orthology.
Class: Metabolism > Lipid metabolism

[Fatty acid elongation in mitochondria (module M00085, complete in this genome)]
Step 1: Acyl-CoA + Acetyl-CoA => 3-Oxoacyl-CoA. Acyl-CoA + Acetyl-CoA <=> CoA + 3-Oxoacyl-CoA (R00391, EC 2.3.1.16). Catalysed by acetyl-CoA acyltransferase 2: ACAA2 (110390054); acetyl-CoA acyltransferase: HADHB (110397115).
Step 2: 3-Oxoacyl-CoA <=> (3S)-3-Hydroxyacyl-CoA. (3S)-3-Hydroxyacyl-CoA + NAD+ <=> 3-Oxoacyl-CoA + NADH + H+ (R01778, EC 1.1.1.211, 1.1.1.35). Catalysed by 3-hydroxyacyl-CoA dehydrogenase: HADH (110398347); enoyl-CoA hydratase / long-chain 3-hydroxyacyl-CoA dehydrogenase: HADHA (110397114).
Step 3: (3S)-3-Hydroxyacyl-CoA <=> trans-2,3-Dehydroacyl-CoA. (3S)-3-Hydroxyacyl-CoA <=> trans-2,3-Dehydroacyl-CoA + H2O (R02685, EC 4.2.1.17). Catalysed by enoyl-CoA hydratase: ECHS1 (110390486); enoyl-CoA hydratase / long-chain 3-hydroxyacyl-CoA dehydrogenase: HADHA.
Step 4: trans-2,3-Dehydroacyl-CoA => Acyl-CoA. Acyl-CoA + NADP+ <=> trans-2,3-Dehydroacyl-CoA + NADPH + H+ (R07162, EC 1.3.1.38). Catalysed by mitochondrial enoyl-[acyl-carrier protein] reductase / trans-2-enoyl-CoA reductase: MECR (110387480).
Step 5: From the substrate of step 1: Butanoyl-CoA + Acetyl-CoA => 3-Oxohexanoyl-CoA. Acetyl-CoA + Butanoyl-CoA <=> CoA + 3-Oxohexanoyl-CoA (R01177, EC 2.3.1.16). Catalysed by acetyl-CoA acyltransferase 2: ACAA2; acetyl-CoA acyltransferase: HADHB.
Step 6: 3-Oxohexanoyl-CoA <=> (S)-Hydroxyhexanoyl-CoA. (S)-Hydroxyhexanoyl-CoA + NAD+ <=> 3-Oxohexanoyl-CoA + NADH + H+ (R04748, EC 1.1.1.211, 1.1.1.35). Catalysed by 3-hydroxyacyl-CoA dehydrogenase: HADH; enoyl-CoA hydratase / long-chain 3-hydroxyacyl-CoA dehydrogenase: HADHA.
Step 7: (S)-Hydroxyhexanoyl-CoA <=> trans-Hex-2-enoyl-CoA. (S)-Hydroxyhexanoyl-CoA <=> trans-Hex-2-enoyl-CoA + H2O (R04749, EC 4.2.1.17). Catalysed by enoyl-CoA hydratase: ECHS1; enoyl-CoA hydratase / long-chain 3-hydroxyacyl-CoA dehydrogenase: HADHA.
Step 8: trans-Hex-2-enoyl-CoA => Hexanoyl-CoA. trans-Hex-2-enoyl-CoA + NADPH + H+ <=> Hexanoyl-CoA + NADP+ (R06985, EC 1.3.1.38). Catalysed by mitochondrial enoyl-[acyl-carrier protein] reductase / trans-2-enoyl-CoA reductase: MECR.
Step 9: Hexanoyl-CoA + Acetyl-CoA => 3-Oxooctanoyl-CoA. Hexanoyl-CoA + Acetyl-CoA <=> CoA + 3-Oxooctanoyl-CoA (R04747, EC 2.3.1.16). Catalysed by acetyl-CoA acyltransferase 2: ACAA2; acetyl-CoA acyltransferase: HADHB.
Step 10: 3-Oxooctanoyl-CoA <=> (S)-3-Hydroxyoctanoyl-CoA. (S)-3-Hydroxyoctanoyl-CoA + NAD+ <=> 3-Oxooctanoyl-CoA + NADH + H+ (R04745, EC 1.1.1.211, 1.1.1.35). Catalysed by 3-hydroxyacyl-CoA dehydrogenase: HADH; enoyl-CoA hydratase / long-chain 3-hydroxyacyl-CoA dehydrogenase: HADHA.
Step 11: (S)-3-Hydroxyoctanoyl-CoA <=> trans-Oct-2-enoyl-CoA. (S)-3-Hydroxyoctanoyl-CoA <=> trans-Oct-2-enoyl-CoA + H2O (R04746, EC 4.2.1.17). Catalysed by enoyl-CoA hydratase: ECHS1; enoyl-CoA hydratase / long-chain 3-hydroxyacyl-CoA dehydrogenase: HADHA.
Step 12: trans-Oct-2-enoyl-CoA => Octanoyl-CoA. Octanoyl-CoA + NADP+ <=> trans-Oct-2-enoyl-CoA + NADPH + H+ (R03776, EC 1.3.1.38). Catalysed by mitochondrial enoyl-[acyl-carrier protein] reductase / trans-2-enoyl-CoA reductase: MECR.
Step 13: Octanoyl-CoA + Acetyl-CoA => 3-Oxodecanoyl-CoA. Octanoyl-CoA + Acetyl-CoA <=> CoA + 3-Oxodecanoyl-CoA (R03778, EC 2.3.1.16). Catalysed by acetyl-CoA acyltransferase 2: ACAA2; acetyl-CoA acyltransferase: HADHB.
Step 14: 3-Oxodecanoyl-CoA <=> (S)-Hydroxydecanoyl-CoA. (S)-Hydroxydecanoyl-CoA + NAD+ <=> 3-Oxodecanoyl-CoA + NADH + H+ (R04743, EC 1.1.1.211, 1.1.1.35). Catalysed by 3-hydroxyacyl-CoA dehydrogenase: HADH; enoyl-CoA hydratase / long-chain 3-hydroxyacyl-CoA dehydrogenase: HADHA.
Step 15: (S)-Hydroxydecanoyl-CoA <=> trans-Dec-2-enoyl-CoA. (S)-Hydroxydecanoyl-CoA <=> trans-Dec-2-enoyl-CoA + H2O (R04744, EC 4.2.1.17). Catalysed by enoyl-CoA hydratase: ECHS1; enoyl-CoA hydratase / long-chain 3-hydroxyacyl-CoA dehydrogenase: HADHA.
Step 16: trans-Dec-2-enoyl-CoA => Decanoyl-CoA. Decanoyl-CoA + NADP+ <=> trans-Dec-2-enoyl-CoA + NADPH + H+ (R04753, EC 1.3.1.38). Catalysed by mitochondrial enoyl-[acyl-carrier protein] reductase / trans-2-enoyl-CoA reductase: MECR.
Step 17: Decanoyl-CoA + Acetyl-CoA => 3-Oxododecanoyl-CoA. Decanoyl-CoA + Acetyl-CoA <=> CoA + 3-Oxododecanoyl-CoA (R04742, EC 2.3.1.16). Catalysed by acetyl-CoA acyltransferase 2: ACAA2; acetyl-CoA acyltransferase: HADHB.
Step 18: 3-Oxododecanoyl-CoA <=> (S)-3-Hydroxydodecanoyl-CoA. (S)-3-Hydroxydodecanoyl-CoA + NAD+ <=> 3-Oxododecanoyl-CoA + NADH + H+ (R04741, EC 1.1.1.211, 1.1.1.35). Catalysed by 3-hydroxyacyl-CoA dehydrogenase: HADH; enoyl-CoA hydratase / long-chain 3-hydroxyacyl-CoA dehydrogenase: HADHA.
Step 19: (S)-3-Hydroxydodecanoyl-CoA <=> 2-trans-Dodecenoyl-CoA. (S)-3-Hydroxydodecanoyl-CoA <=> 2-trans-Dodecenoyl-CoA + H2O (R04170, EC 4.2.1.17). Catalysed by enoyl-CoA hydratase: ECHS1; enoyl-CoA hydratase / long-chain 3-hydroxyacyl-CoA dehydrogenase: HADHA.
Step 20: 2-trans-Dodecenoyl-CoA => Lauroyl-CoA. Lauroyl-CoA + NADP+ <=> 2-trans-Dodecenoyl-CoA + NADPH + H+ (R03856, EC 1.3.1.38). Catalysed by mitochondrial enoyl-[acyl-carrier protein] reductase / trans-2-enoyl-CoA reductase: MECR.
Step 21: Lauroyl-CoA + Acetyl-CoA => 3-Oxotetradecanoyl-CoA. Lauroyl-CoA + Acetyl-CoA <=> CoA + 3-Oxotetradecanoyl-CoA (R03858, EC 2.3.1.16). Catalysed by acetyl-CoA acyltransferase 2: ACAA2; acetyl-CoA acyltransferase: HADHB.
Step 22: 3-Oxotetradecanoyl-CoA <=> (S)-3-Hydroxytetradecanoyl-CoA. (S)-3-Hydroxytetradecanoyl-CoA + NAD+ <=> 3-Oxotetradecanoyl-CoA + NADH (R04739, EC 1.1.1.211, 1.1.1.35). Catalysed by 3-hydroxyacyl-CoA dehydrogenase: HADH; enoyl-CoA hydratase / long-chain 3-hydroxyacyl-CoA dehydrogenase: HADHA.
Step 23: (S)-3-Hydroxytetradecanoyl-CoA <=> trans-Tetradec-2-enoyl-CoA. (S)-3-Hydroxytetradecanoyl-CoA <=> trans-Tetradec-2-enoyl-CoA + H2O (R04740, EC 4.2.1.17). Catalysed by enoyl-CoA hydratase: ECHS1; enoyl-CoA hydratase / long-chain 3-hydroxyacyl-CoA dehydrogenase: HADHA.
Step 24: trans-Tetradec-2-enoyl-CoA => Tetradecanoyl-CoA. Tetradecanoyl-CoA + NADP+ <=> trans-Tetradec-2-enoyl-CoA + NADPH + H+ (R03989, EC 1.3.1.38). Catalysed by mitochondrial enoyl-[acyl-carrier protein] reductase / trans-2-enoyl-CoA reductase: MECR.
Step 25: Tetradecanoyl-CoA + Acetyl-CoA => 3-Oxopalmitoyl-CoA. Tetradecanoyl-CoA + Acetyl-CoA <=> CoA + 3-Oxopalmitoyl-CoA (R03991, EC 2.3.1.16). Catalysed by acetyl-CoA acyltransferase 2: ACAA2; acetyl-CoA acyltransferase: HADHB.
Step 26: 3-Oxopalmitoyl-CoA <=> (S)-3-Hydroxyhexadecanoyl-CoA. (S)-3-Hydroxyhexadecanoyl-CoA + NAD+ <=> 3-Oxopalmitoyl-CoA + NADH + H+ (R04737, EC 1.1.1.211, 1.1.1.35). Catalysed by 3-hydroxyacyl-CoA dehydrogenase: HADH; enoyl-CoA hydratase / long-chain 3-hydroxyacyl-CoA dehydrogenase: HADHA.
Step 27: (S)-3-Hydroxyhexadecanoyl-CoA <=> trans-Hexadec-2-enoyl-CoA. (S)-3-Hydroxyhexadecanoyl-CoA <=> trans-Hexadec-2-enoyl-CoA + H2O (R04738, EC 4.2.1.17). Catalysed by enoyl-CoA hydratase: ECHS1; enoyl-CoA hydratase / long-chain 3-hydroxyacyl-CoA dehydrogenase: HADHA.
Step 28: trans-Hexadec-2-enoyl-CoA => Palmitoyl-CoA. Palmitoyl-CoA + NADP+ <=> trans-Hexadec-2-enoyl-CoA + NADPH + H+ (R01278, EC 1.3.1.38). Catalysed by mitochondrial enoyl-[acyl-carrier protein] reductase / trans-2-enoyl-CoA reductase: MECR.

[Further reactions]
- Palmitoyl-CoA => Hexadecanoic acid. Palmitoyl-CoA + H2O <=> CoA + Hexadecanoic acid (R01274, EC 3.1.2.2, 3.1.2.22). Catalysed by acyl-coenzyme A thioesterase 1/2/4: 110401266, 110401900, 110401901, 110401907; palmitoyl-protein thioesterase: PPT1 (110387306); acyl-coenzyme A thioesterase 7: ACOT7 (110408754).
- Malonyl-CoA + Very-long-chain acyl-CoA => Very-long-chain 3-oxoacyl-CoA. Very-long-chain acyl-CoA + Malonyl-CoA <=> Very-long-chain 3-oxoacyl-CoA + CO2 + CoA (R10825, EC 2.3.1.199). Catalysed by elongation of very long chain fatty acids protein 6: ELOVL6 (110397832), ELOVL3 (110400096); elongation of very long chain fatty acids protein 2: ELOVL2 (110394508); elongation of very long chain fatty acids protein 5: ELOVL5 (110396020); elongation of very long chain fatty acids protein 1: ELOVL1 (110402577); elongation of very long chain fatty acids protein 4: ELOVL4 (110396530); elongation of very long chain fatty acids protein 7: ELOVL7 (110389646).
- Very-long-chain 3-oxoacyl-CoA => Very-long-chain (3R)-3-hydroxyacyl-CoA. Very-long-chain (3R)-3-hydroxyacyl-CoA + NADP+ <=> Very-long-chain 3-oxoacyl-CoA + NADPH + H+ (R10826, EC 1.1.1.330). Catalysed by 17beta-estradiol 17-dehydrogenase / very-long-chain 3-oxoacyl-CoA reductase: HSD17B12 (110402080).
- Very-long-chain (3R)-3-hydroxyacyl-CoA => Very-long-chain trans-2,3-dehydroacyl-CoA. Very-long-chain (3R)-3-hydroxyacyl-CoA <=> Very-long-chain trans-2,3-dehydroacyl-CoA + H2O (R10827, EC 4.2.1.134). Catalysed by very-long-chain (3R)-3-hydroxyacyl-CoA dehydratase: HACD4 (110390053), HACD1 (110394384), HACD2 (110400605), HACD3 (110404032).
- Very-long-chain trans-2,3-dehydroacyl-CoA => Long-chain acyl-CoA. Very-long-chain acyl-CoA + NADP+ <=> Very-long-chain trans-2,3-dehydroacyl-CoA + NADPH + H+ (R10828, EC 1.3.1.93). Catalysed by very-long-chain enoyl-CoA reductase: TECR (110402349).
- Long-chain acyl-CoA => Long-chain fatty acid. Long-chain acyl-CoA + H2O <=> Long-chain fatty acid + CoA (R09450, EC 3.1.2.2). Catalysed by acyl-coenzyme A thioesterase 1/2/4: 110401266, 110401900, 110401901, 110401907; acyl-coenzyme A thioesterase THEM4: 110387810; acyl-coenzyme A thioesterase 7: ACOT7; acyl-coenzyme A thioesterase MBLAC2: MBLAC2 (110389441).

[Modules complete in this genome]
- Fatty acid elongation in endoplasmic reticulum (M00415)
- Fatty acid elongation in mitochondria (M00085)
